Pathway: Galactose metabolism - Triplophysa rosa
KEGG pathway tros00052
Organism: Triplophysa rosa (Eukaryotes > Animals > Fishes > Cypriniformes)
Projected from a reference pathway through KEGG orthologs, so not all of it need apply to this organism.
Class: Metabolism > Carbohydrate metabolism

## Galactose degradation, Leloir pathway, galactose => alpha-D-glucose-1P (module M00632, complete in this genome)
1) D-Galactose <=> alpha-D-Galactose (R10619, EC 5.1.3.3). Catalysed by aldose 1-epimerase: galm (130559395).
2) alpha-D-Galactose => alpha-D-Galactose 1-phosphate. ATP + alpha-D-Galactose <=> ADP + alpha-D-Galactose 1-phosphate (R01092, EC 2.7.1.6). Catalysed by galactokinase: galk1 (130569266).
3) alpha-D-Galactose 1-phosphate + UDP-glucose <=> UDP-alpha-D-galactose + D-Glucose 1-phosphate. UDP-glucose + alpha-D-Galactose 1-phosphate <=> D-Glucose 1-phosphate + UDP-alpha-D-galactose (R00955, EC 2.7.7.12). Catalysed by UDPglucose--hexose-1-phosphate uridylyltransferase: galt (130545785).
4) UDP-alpha-D-galactose <=> UDP-glucose. UDP-glucose <=> UDP-alpha-D-galactose (R00291, EC 5.1.3.2). Catalysed by UDP-glucose 4-epimerase: gale (130560733).

## Further reactions
* D-Galactose <=> Galactitol. D-Galactose + NADH + H+ <=> Galactitol + NAD+ (R01093, EC 1.1.1.21). Catalysed by aldehyde reductase: akr1b1.2 (130547577).
* D-Tagatose 6-phosphate <=> D-Tagatose 1,6-bisphosphate. D-Tagatose 6-phosphate + ATP <=> D-Tagatose 1,6-bisphosphate + ADP (R03236, EC 2.7.1.11). Catalysed by 6-phosphofructokinase 1: pfkma (130544894), pfkpa (130546769), 130554295, pfkla (130555426), pfkmb (130557196), pfklb (130571048).
* D-Tagatose 6-phosphate <=> D-Tagatose 1,6-bisphosphate. CTP + D-Tagatose 6-phosphate <=> CDP + D-Tagatose 1,6-bisphosphate (R03237, EC 2.7.1.11). Catalysed by 6-phosphofructokinase 1: pfkma, pfkpa, 130554295, pfkla, pfkmb, pfklb.
* D-Tagatose 6-phosphate <=> D-Tagatose 1,6-bisphosphate. UTP + D-Tagatose 6-phosphate <=> UDP + D-Tagatose 1,6-bisphosphate (R03238, EC 2.7.1.11). Catalysed by 6-phosphofructokinase 1: pfkma, pfkpa, 130554295, pfkla, pfkmb, pfklb.
* D-Tagatose 6-phosphate <=> D-Tagatose 1,6-bisphosphate. ITP + D-Tagatose 6-phosphate <=> IDP + D-Tagatose 1,6-bisphosphate (R03239, EC 2.7.1.11). Catalysed by 6-phosphofructokinase 1: pfkma, pfkpa, 130554295, pfkla, pfkmb, pfklb.
* D-Galactose <=> Galactitol. D-Galactose + NADPH + H+ <=> Galactitol + NADP+ (R01095, EC 1.1.1.21). Catalysed by aldehyde reductase: akr1b1.2.
* UDP-alpha-D-galactose => Lactose. UDP-alpha-D-galactose + D-Glucose <=> UDP + Lactose (R00503, EC 2.4.1.22). Catalysed by beta-1,4-galactosyltransferase 1: b4galt1 (130553360), b4galt1l (130563630); beta-1,4-galactosyltransferase 2: b4galt2 (130554485).
* Lactose => alpha-D-Glucose + D-Galactose. Lactose + H2O <=> alpha-D-Glucose + D-Galactose (R01678, EC 3.2.1.108, 3.2.1.23). Catalysed by lactase-phlorizin hydrolase: 130555946; beta-galactosidase: glb1 (130552742).
* alpha-D-Glucose <=> alpha-D-Glucose 6-phosphate. ATP + alpha-D-Glucose <=> ADP + alpha-D-Glucose 6-phosphate (R01786, EC 2.7.1.1, 2.7.1.2). Catalysed by hexokinase: hkdc1 (130558884), hk1 (130558885), hk2 (130568615); glucokinase: gck (130567946).
* alpha-D-Glucose 6-phosphate <=> alpha-D-Glucose. alpha-D-Glucose 6-phosphate + H2O <=> alpha-D-Glucose + Orthophosphate (R01788, EC 3.1.3.9). Catalysed by glucose-6-phosphatase: g6pc1a.2 (130569210), g6pc1a.1 (130569300), g6pc3 (130569557).
* alpha-D-Galactosyl-(1->3)-1D-myo-inositol <=> D-Galactose + myo-Inositol. alpha-D-Galactosyl-(1->3)-1D-myo-inositol + H2O <=> myo-Inositol + D-Galactose (R01194, EC 3.2.1.22). Catalysed by alpha-galactosidase: gla (130563445).
* Raffinose => Sucrose. Raffinose + H2O <=> D-Galactose + Sucrose (R01103, EC 3.2.1.22). Catalysed by alpha-galactosidase: gla.
* Sucrose => D-Glucose + D-Fructose. Sucrose + H2O <=> D-Fructose + D-Glucose (R00801, EC 3.2.1.20). Catalysed by maltase-glucoamylase: si (130562577); lysosomal alpha-glucosidase: gaa2 (130553631), gaa (130561401); neutral alpha-glucosidase C: ganc (130560048).
* Melibiose => D-Galactose + D-Glucose. Melibiose + H2O <=> D-Galactose + D-Glucose (R01101, EC 3.2.1.22). Catalysed by alpha-galactosidase: gla.
* Stachyose => D-Galactose + Raffinose. Stachyose + H2O <=> Raffinose + D-Galactose (R03634, EC 3.2.1.22). Catalysed by alpha-galactosidase: gla.
* D-Gal alpha 1->6D-Gal alpha 1->6D-Glucose => Melibiose + D-Galactose. D-Gal alpha 1->6D-Gal alpha 1->6D-Glucose + H2O <=> D-Galactose + Melibiose (R05549, EC 3.2.1.22). Catalysed by alpha-galactosidase: gla.
* D-Glucose 1-phosphate <=> UDP-glucose. UTP + D-Glucose 1-phosphate <=> Diphosphate + UDP-glucose (R00289, EC 2.7.7.9). Catalysed by UTP--glucose-1-phosphate uridylyltransferase: ugp2a (130553451), ugp2b (130560380).
* D-Glucose 1-phosphate <=> alpha-D-Glucose 6-phosphate (R00959, EC 5.4.2.2). Catalysed by phosphoglucomutase: 130554382, pgm1 (130557325); phosphoglucomutase / phosphopentomutase: pgm2 (130552486).
* 3-beta-D-Galactosyl-sn-glycerol <=> Glycerol + D-Galactose. 3-beta-D-Galactosyl-sn-glycerol + H2O <=> D-Galactose + Glycerol (R01104, EC 3.2.1.22). Catalysed by alpha-galactosidase: gla.
* Epimelibiose <=> D-Mannose + D-Galactose. Epimelibiose + H2O <=> D-Mannose + D-Galactose (R01329, EC 3.2.1.22). Catalysed by alpha-galactosidase: gla.
* Melibiitol <=> D-Sorbitol + D-Galactose. Melibiitol + H2O <=> D-Sorbitol + D-Galactose (R02926, EC 3.2.1.22). Catalysed by alpha-galactosidase: gla.

## Modules complete in this genome
* Galactose degradation, Leloir pathway, galactose => alpha-D-glucose-1P (M00632)
* UDP-Gal biosynthesis, Gal => UDP-Gal (M00554)
